Pathway: Lysine degradation - Pseudooceanicola algae
KEGG pathway palw00310
Organism: Pseudooceanicola algae (Prokaryotes > Bacteria > Alphaproteobacteria > Pseudooceanicola)
Derived from the reference map by orthology, which does not show that the pathway is active here.
Class: Metabolism > Amino acid metabolism

Reactions
5-Oxopentanoate <=> Glutarate. 5-Oxopentanoate + NAD+ + H2O <=> Glutarate + NADH + H+ (R02401, EC 1.2.1.20). Catalysed by succinate-semialdehyde dehydrogenase / glutarate-semialdehyde dehydrogenase: davD (PSAL_024770), sad (PSAL_037580).
(S)-2-Hydroxyglutarate => 2-Oxoglutarate. (S)-2-Hydroxyglutarate + Quinone <=> 2-Oxoglutarate + Hydroquinone (R12217, EC 1.1.5.13). Catalysed by (S)-2-hydroxyglutarate dehydrogenase: lhgD (PSAL_026140).
Glutaryl-CoA => Crotonoyl-CoA. Glutaryl-CoA + Electron-transferring flavoprotein <=> Crotonoyl-CoA + Reduced electron-transferring flavoprotein + CO2 (R02488, EC 1.3.8.6). Catalysed by glutaryl-CoA dehydrogenase: mmgC (PSAL_023440).
Crotonoyl-CoA => (S)-3-Hydroxybutanoyl-CoA. (S)-3-Hydroxybutanoyl-CoA <=> Crotonoyl-CoA + H2O (R03026, EC 4.2.1.17). Catalysed by 3-hydroxyacyl-CoA dehydrogenase / enoyl-CoA hydratase / 3-hydroxybutyryl-CoA epimerase: fadJ (PSAL_016040).
(S)-3-Hydroxybutanoyl-CoA <=> Acetoacetyl-CoA. (S)-3-Hydroxybutanoyl-CoA + NAD+ <=> Acetoacetyl-CoA + NADH + H+ (R01975, EC 1.1.1.35). Catalysed by 3-hydroxyacyl-CoA dehydrogenase / enoyl-CoA hydratase / 3-hydroxybutyryl-CoA epimerase: fadJ.
Acetoacetyl-CoA => Acetyl-CoA. 2 Acetyl-CoA <=> CoA + Acetoacetyl-CoA (R00238, EC 2.3.1.9). Catalysed by acetyl-CoA C-acetyltransferase: fadA (PSAL_016020), phaA (PSAL_019310), bktB (PSAL_028300).
D-Lysine <=> 6-Amino-2-oxohexanoate (R13034). Catalysed by D-lysine oxidase: dadA_3 (PSAL_037810).
L-Pipecolate => (S)-2,3,4,5-Tetrahydropyridine-2-carboxylate. (S)-2,3,4,5-Tetrahydropyridine-2-carboxylate <=> L-Pipecolate (R08414). Catalysed by L-pipecolate oxidase: puuB_3 (PSAL_027600).
[Dihydrolipoyllysine-residue succinyltransferase] S-glutaryldihydrolipoyllysine => Glutaryl-CoA. Glutaryl-CoA + Enzyme N6-(dihydrolipoyl)lysine <=> CoA + [Dihydrolipoyllysine-residue succinyltransferase] S-glutaryldihydrolipoyllysine (R02571, EC 2.3.1.61). Catalysed by 2-oxoglutarate dehydrogenase E2 component (dihydrolipoamide succinyltransferase): PSAL_019110.
Enzyme N6-(dihydrolipoyl)lysine => Enzyme N6-(lipoyl)lysine. Enzyme N6-(dihydrolipoyl)lysine + NAD+ <=> Enzyme N6-(lipoyl)lysine + NADH + H+ (R07618, EC 1.8.1.4). Catalysed by dihydrolipoyl dehydrogenase: lpd (PSAL_011100), lpd3 (PSAL_019160).
D-Lysine <=> 6-Amino-2-oxohexanoate. D-Lysine + 2-Oxo acid <=> 6-Amino-2-oxohexanoate + D-Amino acid (R02851, EC 2.6.1.21). Catalysed by D-alanine transaminase: dat (PSAL_024030).
4-Trimethylammoniobutanal => 4-Trimethylammoniobutanoate. 4-Trimethylammoniobutanal + NAD+ + H2O <=> 4-Trimethylammoniobutanoate + NADH + H+ (R03283, EC 1.2.1.3). Catalysed by aldehyde dehydrogenase (NAD+): betB_2 (PSAL_026180), ald_1 (PSAL_028830), puuC (PSAL_030230), ald_2 (PSAL_036300).
